A KEGG organism pathway
Organism: Rossellomorea aquimaris (Prokaryotes > Bacteria > Bacilli > Rossellomorea)
Genes are placed on KEGG's reference pathway by orthology. The organism may not use every step.

Genes
  rpoB (U9J35_00695): DNA-directed RNA polymerase subunit beta [K03043; EC 2.7.7.6]
  rpoC (U9J35_00700): DNA-directed RNA polymerase subunit beta' [K03046; EC 2.7.7.6]
  U9J35_00875: DNA-directed RNA polymerase subunit alpha [K03040; EC 2.7.7.6]
  rpoZ (U9J35_09610): DNA-directed RNA polymerase subunit omega [K03060; EC 2.7.7.6]
  rpoE (U9J35_21800): DNA-directed RNA polymerase subunit delta [K03048]

The pathway described above: RNA polymerase - Rossellomorea aquimaris
KEGG pathway raz03020
Class: Genetic Information Processing > Transcription
